FoF1-type ATP synthase in Indioceanicola profundi SCSIO 08040

Genome GCF_003568845.1 (Alphaproteobacteria); 9 of 12 orthologous groups present.

- AtpA, FoF1-type ATP synthase, alpha subunit (COG0056; EC 7.1.2.2): DOL89_RS11185 (WP_119679227.1, 509 aa)
- AtpD, FoF1-type ATP synthase, beta subunit (COG0055; EC 7.1.2.2): DOL89_RS11175 (WP_119680377.1, 476 aa)
- AtpG, FoF1-type ATP synthase, gamma subunit (COG0224; EC 7.1.2.2): DOL89_RS11180 (WP_119679226.1, 295 aa)
- AtpH, FoF1-type ATP synthase, delta subunit (COG0712; EC 7.1.2.2): DOL89_RS11190 (WP_119679228.1, 186 aa)
- AtpC, FoF1-type ATP synthase, epsilon subunit (COG0355; EC 7.1.2.2): DOL89_RS11170 (WP_119679225.1, 144 aa)
- AtpB, FoF1-type ATP synthase, membrane subunit a (COG0356; EC 7.1.2.2): DOL89_RS08275 (WP_225889727.1, 247 aa)
- AtpF, FoF1-type ATP synthase, membrane subunit b or b' (COG0711; EC 7.1.2.2): DOL89_RS08260 (WP_119678709.1, 160 aa), DOL89_RS08265 (WP_162937396.1, 215 aa)
- AtpE, FoF1-type ATP synthase, membrane subunit c/Archaeal/vacuolar-type H+-ATPase, subunit K (COG0636; EC 7.1.2.2): DOL89_RS08270 (WP_119678711.1, 75 aa)
- AtpZ, FoF1-type ATP synthase AtpZ/Atp1/AtpQ subunit, putative Ca2+/Mg2+ transporter (COG5336; EC 7.1.2.2): DOL89_RS25490 (WP_225889728.1, 75 aa)
Not found in this genome: AtpI (COG3312), Atp1 (COG5756), AtpR (COG5757)
